# C5-Branched dibasic acid metabolism - Rhizobium lusitanum
KEGG pathway rls00660
Organism: Rhizobium lusitanum (Prokaryotes > Bacteria > Alphaproteobacteria > Rhizobium)
Genes are placed on KEGG's reference pathway by orthology. The organism may not use every step.
Class: Metabolism > Carbohydrate metabolism

Isoleucine biosynthesis, pyruvate => 2-oxobutanoate (module M00535, partly present):
1) Pyruvate => (R)-2-Methylmalate. Reaction R07399. No gene is listed for this step.
2) (R)-2-Methylmalate <=> 2-Methylmaleate. (R)-2-Methylmalate <=> 2-Methylmaleate + H2O (R03896, EC 4.2.1.35). Catalysed by 3-isopropylmalate/(R)-2-methylmalate dehydratase large subunit: leuC (HB780_24225); 3-isopropylmalate/(R)-2-methylmalate dehydratase small subunit: leuD (HB780_25660).
3) 2-Methylmaleate <=> D-erythro-3-Methylmalate. 2-Methylmaleate + H2O <=> D-erythro-3-Methylmalate (R03898, EC 4.2.1.35). Catalysed by 3-isopropylmalate/(R)-2-methylmalate dehydratase large subunit: leuC; 3-isopropylmalate/(R)-2-methylmalate dehydratase small subunit: leuD.
4) D-erythro-3-Methylmalate <=> 2-Oxobutanoate. 2-Oxobutanoate + CO2 + NADH + H+ <=> D-erythro-3-Methylmalate + NAD+ (R00994, EC 1.1.1.85). Catalysed by 3-isopropylmalate dehydrogenase: leuB (HB780_25670).

Further reactions:
- Pyruvate => Parapyruvate. Parapyruvate <=> 2 Pyruvate (R00008, EC 4.1.3.17). Catalysed by 4-hydroxy-4-methyl-2-oxoglutarate aldolase: HB780_03625, HB780_17730.
- Pyruvate => (S)-2-Acetolactate. (S)-2-Acetolactate + CO2 <=> 2 Pyruvate (R00226, EC 2.2.1.6). Catalysed by acetolactate synthase I/II/III large subunit: HB780_13730, HB780_17670, HB780_18175; acetolactate synthase I/III small subunit: ilvN (HB780_17665).
- Itaconate <=> Itaconyl-CoA. ATP + Itaconate + CoA <=> ADP + Orthophosphate + Itaconyl-CoA (R02404, EC 6.2.1.5). Catalysed by succinyl-CoA synthetase alpha subunit: sucD (HB780_23800); succinyl-CoA synthetase beta subunit: sucC (HB780_23810).
- Itaconyl-CoA <=> Itaconate. Succinyl-CoA + Itaconate <=> Succinate + Itaconyl-CoA (R02407, EC 2.8.3.-). Catalysed by itaconate CoA-transferase: HB780_12215.
- (3S)-Citramalyl-CoA <=> Itaconyl-CoA. (3S)-Citramalyl-CoA <=> Itaconyl-CoA + H2O (R02491, EC 4.2.1.56). Catalysed by itaconyl-CoA hydratase: HB780_13270.
